Pathway: Ubiquinone and other terpenoid-quinone biosynthesis - Paracoccus ferrooxidans
KEGG pathway pfeo00130
Organism: Paracoccus ferrooxidans (Prokaryotes > Bacteria > Alphaproteobacteria > Paracoccus)
Derived from the reference map by orthology, which does not show that the pathway is active here.
Class: Metabolism > Metabolism of cofactors and vitamins

## Ubiquinone biosynthesis, O2-independent, prokaryotes, chorismate (+ polyprenyl-PP) => ubiquinol (module M00989, partly present)
1. Chorismate <=> 4-Hydroxybenzoate. Reaction R01302. No gene is listed for this step.
2. 4-Hydroxybenzoate + all-trans-Polyprenyl diphosphate => 4-Hydroxy-3-polyprenylbenzoate. all-trans-Polyprenyl diphosphate + 4-Hydroxybenzoate <=> 4-Hydroxy-3-polyprenylbenzoate + Diphosphate (R05000, EC 2.5.1.39). Catalysed by 4-hydroxybenzoate polyprenyltransferase: E3U26_10740.
3. 4-Hydroxy-3-polyprenylbenzoate => 2-Polyprenylphenol. 2-Polyprenylphenol + CO2 <=> 4-Hydroxy-3-polyprenylbenzoate (R04985, EC 4.1.1.98). Catalysed by 4-hydroxy-3-polyprenylbenzoate decarboxylase: E3U26_22465; flavin prenyltransferase: E3U26_22460.
4. 2-Polyprenylphenol => 2-Polyprenyl-6-hydroxyphenol. 2-Polyprenylphenol + Prephenate + Acceptor <=> 2-Polyprenyl-6-hydroxyphenol + Phenylpyruvate + CO2 + Reduced acceptor (R13439, EC 1.97.1.15). Catalysed by 2-(all-trans-polyprenyl)phenol 6-hydroxylase (prephenate) UbiU: E3U26_22475; 2-(all-trans-polyprenyl)phenol 6-hydroxylase (prephenate) UbiV: E3U26_22480.
5. 2-Polyprenyl-6-hydroxyphenol => 2-Polyprenyl-6-methoxyphenol. 2-Polyprenyl-6-hydroxyphenol + S-Adenosyl-L-methionine <=> 2-Polyprenyl-6-methoxyphenol + S-Adenosyl-L-homocysteine (R08769, EC 2.1.1.222). Catalysed by 2-polyprenyl-6-hydroxyphenyl methylase / 3-demethylubiquinone-9 3-methyltransferase: ubiG (E3U26_09410).
6. 2-Polyprenyl-6-methoxyphenol => 2-Methoxy-6-all-trans-polyprenyl-1,4-benzoquinol. 2-Polyprenyl-6-methoxyphenol + Prephenate + Acceptor <=> 2-Methoxy-6-all-trans-polyprenyl-1,4-benzoquinol + Phenylpyruvate + CO2 + Reduced acceptor (R13440, EC 1.97.1.15). Catalysed by 2-(all-trans-polyprenyl)phenol 6-hydroxylase (prephenate) UbiU: E3U26_22475; 2-(all-trans-polyprenyl)phenol 6-hydroxylase (prephenate) UbiV: E3U26_22480.
7. 2-Methoxy-6-all-trans-polyprenyl-1,4-benzoquinol => 5-Methoxy-2-methyl-3-(all-trans-polyprenyl)benzene-1,4-diol. S-Adenosyl-L-methionine + 2-Methoxy-6-all-trans-polyprenyl-1,4-benzoquinol <=> S-Adenosyl-L-homocysteine + 5-Methoxy-2-methyl-3-(all-trans-polyprenyl)benzene-1,4-diol (R09737, EC 2.1.1.201). Catalysed by demethylmenaquinone methyltransferase / 2-methoxy-6-polyprenyl-1,4-benzoquinol methylase: ubiE (E3U26_24015).
8. 5-Methoxy-2-methyl-3-(all-trans-polyprenyl)benzene-1,4-diol => 3-Demethylubiquinol. 5-Methoxy-2-methyl-3-(all-trans-polyprenyl)benzene-1,4-diol + Prephenate + Acceptor <=> 3-Demethylubiquinol + Phenylpyruvate + CO2 + Reduced acceptor (R13441, EC 1.97.1.15). Catalysed by 2-(all-trans-polyprenyl)phenol 6-hydroxylase (prephenate) UbiU: E3U26_22475; 2-(all-trans-polyprenyl)phenol 6-hydroxylase (prephenate) UbiV: E3U26_22480.
9. 3-Demethylubiquinol => Ubiquinol. S-Adenosyl-L-methionine + 3-Demethylubiquinol <=> S-Adenosyl-L-homocysteine + Ubiquinol (R12657, EC 2.1.1.64). Catalysed by 2-polyprenyl-6-hydroxyphenyl methylase / 3-demethylubiquinone-9 3-methyltransferase: ubiG.

## Further reactions
* Chorismate <=> Isochorismate (R01717, EC 5.4.4.2). Catalysed by isochorismate synthase: E3U26_06430.
* Demethylmenaquinol => Menaquinol. Demethylmenaquinol + S-Adenosyl-L-methionine <=> Menaquinol + S-Adenosyl-L-homocysteine (R09736, EC 2.1.1.163). Catalysed by demethylmenaquinone methyltransferase / 2-methoxy-6-polyprenyl-1,4-benzoquinol methylase: ubiE.
* 2-Polyprenyl-6-methoxyphenol => 2-Methoxy-6-all-trans-polyprenyl-1,4-benzoquinol. 2-Polyprenyl-6-methoxyphenol + Oxygen <=> 2-Methoxy-6-all-trans-polyprenyl-1,4-benzoquinol + H2O (R12658, EC 1.14.13.-). Catalysed by 2-octaprenyl-6-methoxyphenol hydroxylase: E3U26_09000.
* 3-(4-Hydroxyphenyl)pyruvate => Homogentisate. 3-(4-Hydroxyphenyl)pyruvate + Oxygen <=> Homogentisate + CO2 (R02521, EC 1.13.11.27). Catalysed by 4-hydroxyphenylpyruvate dioxygenase: hppD (E3U26_20470).
* 4-Hydroxybenzoyl-CoA => 4-Hydroxybenzoate. 4-Hydroxybenzoyl-CoA + H2O <=> 4-Hydroxybenzoate + CoA (R01301, EC 3.1.2.23). Catalysed by 4-hydroxybenzoyl-CoA thioesterase: E3U26_16980.
* 2-Polyprenyl-6-methoxyphenol + Oxygen <=> 2-Polyprenyl-6-methoxy-1,4-benzoquinone + H2O (R08773, EC 1.14.13.-). Catalysed by 2-octaprenyl-6-methoxyphenol hydroxylase: E3U26_09000.
* 2-Polyprenyl-6-methoxy-1,4-benzoquinone + S-Adenosyl-L-methionine <=> 2-Polyprenyl-3-methyl-6-methoxy-1,4-benzoquinone + S-Adenosyl-L-homocysteine (R08774). Catalysed by demethylmenaquinone methyltransferase / 2-methoxy-6-polyprenyl-1,4-benzoquinol methylase: ubiE.
